microRNA family: miR-33 (seed UGCAUUG)
Species: Canis lupus familiaris
Database: TargetScanHuman 8.0
Description: Members: cfa-miR-33a GUGCAUUGUAGUUGCAUUGC; cfa-miR-33b GUGCAUUGCUGUUGCAUUGC
Method: default predictions from seed matches in 3' UTRs; a lower score predicts stronger repression; sites lie in this species' sequence aligned to the human 3' UTR, and genes are matched by the human symbol

Cumulative weighted context++ score -0.4 or lower (10):
- HMGA2 (high mobility group AT-hook 2)
- CCL7 (C-C motif chemokine ligand 7)
- EN2 (engrailed homeobox 2)
- ANO4 (anoctamin 4)
- GLCCI1 (glucocorticoid induced 1)
- C16orf80
- CROT (carnitine O-octanoyltransferase)
- YWHAH (tyrosine 3-monooxygenase/tryptophan 5-monooxygenase activation protein eta)
- UNC79 (unc-79 homolog, NALCN channel complex subunit)
- ZNF281 (zinc finger protein 281)

Score from -0.4 to -0.2 (55):
GAS1, LYRM2, CCNYL1, SLC25A25, CELF2, SEPTIN7, SIRT6, CYTH3, TMEM86A, EBAG9, EIF5A2, NIPAL4, SNAI2, ITGBL1, EPS8, MAPK8, HADHB, ABHD2, NPC1, APPBP2, RNF128, TRIM6, PIM1, ESCO1, ABCA1,
RASEF, UBE2V2, RECK, ZC3H12C, KIAA0087, WDR47, THAP1, AL354993.1, PI4K2A, TM9SF3, BRD10, CDK6, FAM222B, RAP2A, DEPTOR, DCUN1D5, RORA, CPT1A, SNX9, EEF1A1, PDE7A, PIM3, OAF, SPAST, SELENOT,
RNF180, SLC17A6, CLEC1A, RGS7BP, CSN3

Score weaker than -0.2, or not scored (438):
ASXL2, RNF19B, MTX3, GRM8, NDUFB9, FAM81A, MLLT3, CADM2, ST18, MLXIP, ARK2C, FBXO34, CALML4, PCDHA6, XBP1, HOXC13, CACNA1C, ABHD13, GHR, ADD1, BEND6, TGFBR1, SCN8A, NAALADL2, USP32,
TRAF3, MAP3K7, STYX, LINGO1, ETV1, WDR37, NUFIP2, KMT2D, PCDHA12, GIGYF1, DESI1, PCDH18, RBPMS2, NHLH2, DKK1, ALDH1A3, VCL, WNT10B, CDR2L, DPP10, UBN2, PRKAA1, MAPK6, ALKBH1, SLC12A5,
STRN, TMED5, MDGA2, CILK1, HOXD10, UNCX, SEC24C, NFIA, SEMA3A, MOB1B, MTF1, KAT6B, CYBRD1, MEIS1, SLU7, LY75-CD302, DGKH, TRAM2, EPC2, LHX6, EPHA4, KLF7, BRWD3, HIPK2, RORB,
CYB5R4, CSNK1D, QKI, SHANK2, PAPOLG, TMEM260, ZCCHC14, COLCA1, UBR5, GRIK2, PIP4K2C, ACTR3, FGF12, FOXP1, RIC1, ZNRF3, ZNF804B, NRXN1, ANKRD44, CSMD1, CLPX, PLEKHM3, HS3ST4, SCN1A, CACNA1D,
KCND3, NCKAP1, GDNF, TES, ANK3, NOVA1, LOC489992, RAD51, PACSIN1, PPP6C, GRIN3A, LOC119868757, CREBRF, MRPS25, PPL, CADPS, TSC22D2, MAP4K4, CACNA1E, SPPL3, ROCK1, ARID5B, AGMAT, SETD9, ATP1B1,
UBE2B, LPPR4, C3orf70, SNTB2, SLC6A5, TNRC6C, PCDHA3, GPR88, CTTNBP2, TET2, NDNF, STRBP, SREBF1, DUSP4, WDFY3, CS, CHN2, EHD4, ATP8A1, CCDC152, AKAP12, NFYB, NEUROG2, KIAA1549L, UNK,
REEP3, GPR135, NAA30, TENT5C, ST3GAL6, ING2, ADGB, PPP1R9A, ADRA2A, TSPAN9, CRTAM, SCN10A, SAMD4A, SOCS5, C8orf86, CTNND1, LARP4B, CTBP2, TANC2, ABCB5, SLITRK3, MAP3K1, NUTF2, PLN, AGGF1,
SLC5A12, TMEM168, SAMD8, SBNO1, KCNJ13, SDC3, GPR12, SKP1, NR4A2, PTGFRN, MACROD2, S1PR1, ATP11C, AHCYL1, OXSR1, ATXN7L1, PCDHA8, HMX3, AFF3, APBB2, SEL1L3, TFDP2, RASSF8, BTBD3, SUV39H1,
RBM33, AC012215.1, CNNM1, EBF1, ISOC2, ABI2, TSHZ1, EPHA8, ERC1, SALL1, PCNX, SETD7, PAQR3, ZNF516, RAB30, IQSEC2, NICN1, ONECUT3, FTO, PJA2, PDGFRA, TMEM200B, PCDHA7, KCNK15, ADD3,
HMGN1, PDPK1, KCTD1, ENTPD4, SCAI, SHISA7, LOC119863909, ZDHHC3, TRPC4, MYT1L, DACH1, MEIS2, NRIP1, NSF, WAC, ZFP36L1, CAMK2G, ZNF24, NCOA2, PCDHA1, LRRC4, MTDH, RLIM, LOC478037, AP5M1,
ZFHX4, SYT14, TERF2, KCTD8, PURB, SMARCA5, FPGS, BTBD2, ANKRD13C, DUSP6, PCDHAC2, LOC484224, MAP3K3, EDNRB, YTHDF3, ABR, IQGAP2, CDK16, RFX7, VPS35, DAB2IP, IRS2, MAP7, EIF2S2, PDE4D,
BMP3, HIPK1, PTBP3, ZNF385B, KHDC4, ZMIZ1, IMPA2, SGIP1, TPM3, HNRNPA3, NAA15, CREBZF, RUNX1T1, FGF14, PANK3, CPEB3, CNTN4, SYDE2, KCNC3, ERBB2IP, STT3B, VCAN, PCDHA11, RASA1, BCL2L11,
HYCC2, UNC5D, SMAD7, CASC3, RPGRIP1L, PCDHA10, DCUN1D1, KCNB1, PPTC7, EVI5, NLGN1, CRK, CTDSPL2, SH3KBP1, FRS2, ADAMTS3, DENND5B, SKI, LAMC1, SRGAP1, TSHZ2, GBX2, ONECUT2, NCOA7, NFIX,
UBA2, LDHA, PCDHAC1, PCDHA9, ZFPM2, CCDC85A, LOC100856339, ALPK3, C18orf25, CPEB2, PLD5, HECW1, DDX3X, PFN2, TOGARAM1, CD302, C2orf69, CLSTN2, HAS3, TRPM3, GRID2, SHOX, PRICKLE2, CALN1, TFCP2L1,
ADCYAP1, ANO8, TCF4, SREK1, LUC7L3, CREBBP, TRIM71, RMND5A, SMG1, MINAR1, TBC1D12, SEMA7A, DCP1A, ARPC2, CPEB4, MYPN, DLGAP2, FST, STXBP5, MMP16, TTLL7, SATB2, TARDBP, USP6, SNX2,
CAPZB, ZBTB46, ESRRG, NCOA1, PSME3, MMP2, STAU2, KPNA3, NCOA3, SH2B3, FHIP1A, SCIN, PDIK1L, CDK8, ZNF292, FAM120A, CAMK2N1, RGMA, RBM18, MTHFD2, BAG2, CHD1, PAPOLA, SGCD, CRACDL,
CDKN2C, CCNY, GPCPD1, RP11-315D16.2, MORF4L1, ATP8B1, CPSF2, SHISA5, SNRK, TTC28, USP47, HNRNPA2B1, ROBO2, TRPS1, THRB, AC007405.2, KLHL15, RIMBP2, HSPA8, KPNA4, RIMS2, GSE1, TBX15, SYNCRIP, CDH6,
UGGT1, MBOAT2, ADGRB3, GALNT10, NTN1, CCDC144A, PCDH10, GABRB2, TBC1D15, ST3GAL2, PCDHA4, PCDH7, ZSWIM6
